A KEGG organism pathway
Organism: Corynebacterium pseudotuberculosis Ft_2193/67 (Prokaryotes > Bacteria > Actinomycetota > Corynebacterium)
Derived from the reference map by orthology, which does not show that the pathway is active here.

Genes:
CPTC_00341: DNA-directed RNA polymerase beta subunit [K03043; EC 2.7.7.6]
CPTC_00340: DNA-directed RNA polymerase beta' subunit [K03046; EC 2.7.7.6]
CPTC_00263: DNA-directed RNA polymerase alpha subunit [K03040; EC 2.7.7.6]
CPTC_01688: DNA-directed RNA polymerase omega subunit [K03060; EC 2.7.7.6]

Name of this pathway: RNA polymerase - Corynebacterium pseudotuberculosis Ft_2193/67
KEGG pathway cpsf03020
Class: Genetic Information Processing > Transcription
